# Plant reproduction > flowering > autonomous floral-promotion pathway

Organism: Manihot esculenta
Source: MapMan bin assignment (MapMan store resource 540)

Plant reproduction > flowering > autonomous floral-promotion pathway > flowering time factor (FCA/SSF) (3):
- LOC110610640 (flowering time control protein FCA)
- LOC110602429 (flowering time control protein FCA)
- LOC110610875 (flowering time control protein FCA)

Plant reproduction > flowering > autonomous floral-promotion pathway > flowering time factor (FLK) (2):
- LOC110620748 (flowering locus K homology domain)
- LOC110623371 (flowering locus K homology domain)

Plant reproduction > flowering > autonomous floral-promotion pathway > flowering time factor (FY) (2):
- LOC110613676 (flowering time control protein FY)
- LOC110626340 (flowering time control protein FY)

Plant reproduction > flowering > autonomous floral-promotion pathway > flowering time factor (FVE) (3):
- LOC110603653 (WD-40 repeat-containing protein MSI4)
- LOC110611881 (WD-40 repeat-containing protein MSI4)
- LOC110626815 (WD-40 repeat-containing protein MSI4)

Plant reproduction > flowering > autonomous floral-promotion pathway > flowering time factor (FLD) (1):
LOC110624568

Plant reproduction > flowering > autonomous floral-promotion pathway > flowering time factor (LD) (1):
- LOC110614404 (homeobox protein LUMINIDEPENDENS)

Identifier: 28.1.2
Parent bin: Plant reproduction > flowering
Child terms with annotated genes: Plant reproduction > flowering > autonomous floral-promotion pathway > flowering time factor (FCA/SSF) (3); Plant reproduction > flowering > autonomous floral-promotion pathway > flowering time factor (FLK) (2); Plant reproduction > flowering > autonomous floral-promotion pathway > flowering time factor (FY) (2); Plant reproduction > flowering > autonomous floral-promotion pathway > flowering time factor (FVE) (3); Plant reproduction > flowering > autonomous floral-promotion pathway > flowering time factor (FLD) (1); Plant reproduction > flowering > autonomous floral-promotion pathway > flowering time factor (LD) (1)
